Pathway: Cationic antimicrobial peptide (CAMP) resistance - Pseudomonas siliginis
KEGG pathway psii01503
Organism: Pseudomonas siliginis (Prokaryotes > Bacteria > other Gammaproteobacteria > Pseudomonas)
Projected from a reference pathway through KEGG orthologs, so not all of it need apply to this organism.
Only part of this genome's gene assignments is listed here.
Class: Human Diseases > Drug resistance: antimicrobial

Cationic antimicrobial peptides (CAMPs) play an important role in host defense against microbial infection and are key components of the innate immune response. These are found among all classes of life ranging from prokaryotes to humans. In addition to the natural peptides, thousands of synthetic variants have been produced. CAMPs weaken the integrity of the bacterial inner and outer membranes and subsequently kill bacterial cells. On the other hand, bacteria have developed a number of mechanisms against CAMPs. These resistance mechanisms include decreased affinity to CAMPs by substitution of anionic cell surface constituents with cationic molecules; biosynthesis and crosslinking of cell envelope components; external trapping mechanisms that bind or neutralize the CAMPs by direct secretion of proteins, or the release of CAMPs binding molecules from the host cell surface; membrane efflux pumps; and production of peptidases.

[Interactions and regulation (reference wiring, genes placed by orthology)]
Key: -> activation, -| inhibition, => induced expression, =| repressed expression, --- binding, -+- dissociation, ..> indirect effect, -/- lost interaction, ... state change.
Polymyxin B (INN)/Colistin (INN) -> NF676_15995 [parS]
emhA/NF676_14800 [acrA]/NF676_21330 [acrA] --- emhB/NF676_14805 [acrB]/NF676_21335 [acrB]
the complex of emhA/NF676_14800 [acrA]/NF676_21330 [acrA] + emhB/NF676_14805 [acrB]/NF676_21335 [acrB] --- NF676_03120 [tolC]
lpxA -> KDO2-lipid A

[Genes]
lpxA (NF676_06065): UDP-N-acetylglucosamine acyltransferase [K00677; EC 2.3.1.129]
emhA (NF676_06875): efflux RND transporter periplasmic adaptor subunit EmhA [K03585]
NF676_14800: efflux RND transporter periplasmic adaptor subunit [K03585]
NF676_21330: efflux RND transporter periplasmic adaptor subunit [K03585]
NF676_00840: thiol:disulfide interchange protein DsbA/DsbL [K03673; EC 1.8.4.15]
NF676_07350: phosphoethanolamine--lipid A transferase [K03760; EC 2.7.8.43]
NF676_07540: peptidylprolyl isomerase [K03767; EC 5.2.1.8]
NF676_07225: DegQ family serine endoprotease [K04771; EC 3.4.21.107]
NF676_03120: TolC family outer membrane protein [K12340]
mprF (NF676_06460): phosphatidylglycerol lysyltransferase [K14205; EC 2.3.2.3]
NF676_15995: ATP-binding protein [K18072; EC 2.7.13.3]
emhB (NF676_06870): efflux RND transporter permease subunit EmhB [K18138]
NF676_14805: multidrug efflux RND transporter permease subunit [K18138]
NF676_21335: multidrug efflux RND transporter permease subunit [K18138]
